A KEGG organism pathway
Organism: Congregicoccus parvus (Prokaryotes > Bacteria > Verrucomicrobiota > Congregicoccus)
The steps and any description are KEGG's general ones. This genome's genes are matched to them by orthology.
Only part of this genome's gene assignments is listed here.

Reaction sequence 1 (genes listed for only part of it)
Step 1: 5-Phospho-alpha-D-ribose 1-diphosphate + L-Glutamine => 5-Phosphoribosylamine. Reaction R01072.
Step 2: 5-Phosphoribosylamine => 5'-Phosphoribosylglycinamide. ATP + 5-Phosphoribosylamine + Glycine <=> ADP + Orthophosphate + 5'-Phosphoribosylglycinamide (R04144, EC 6.3.4.13). Catalysed by phosphoribosylamine---glycine ligase: purD (ASA1KI_28970).
Step 3: 5'-Phosphoribosylglycinamide => 5'-Phosphoribosyl-N-formylglycinamide. 10-Formyltetrahydrofolate + 5'-Phosphoribosylglycinamide <=> Tetrahydrofolate + 5'-Phosphoribosyl-N-formylglycinamide (R04325, EC 2.1.2.2). Catalysed by phosphoribosylglycinamide formyltransferase 1: purN (ASA1KI_04640).
Step 4: 5'-Phosphoribosyl-N-formylglycinamide => 2-(Formamido)-N1-(5'-phosphoribosyl)acetamidine. ATP + 5'-Phosphoribosyl-N-formylglycinamide + L-Glutamine + H2O <=> ADP + Orthophosphate + 2-(Formamido)-N1-(5'-phosphoribosyl)acetamidine + L-Glutamate (R04463, EC 6.3.5.3). Catalysed by phosphoribosylformylglycinamidine synthase: purL (ASA1KI_33050).
Step 5: 2-(Formamido)-N1-(5'-phosphoribosyl)acetamidine => Aminoimidazole ribotide. ATP + 2-(Formamido)-N1-(5'-phosphoribosyl)acetamidine <=> ADP + Orthophosphate + Aminoimidazole ribotide (R04208, EC 6.3.3.1). Catalysed by phosphoribosylformylglycinamidine cyclo-ligase: purM (ASA1KI_33100).
Step 6: Aminoimidazole ribotide => 5-Carboxyamino-1-(5-phospho-D-ribosyl)imidazole. Reaction R07404.
Step 7: 5-Carboxyamino-1-(5-phospho-D-ribosyl)imidazole <=> 1-(5-Phospho-D-ribosyl)-5-amino-4-imidazolecarboxylate (R07405, EC 5.4.99.18). Catalysed by 5-(carboxyamino)imidazole ribonucleotide mutase: purE (ASA1KI_36880).
Step 8: 1-(5-Phospho-D-ribosyl)-5-amino-4-imidazolecarboxylate <=> 1-(5'-Phosphoribosyl)-5-amino-4-(N-succinocarboxamide)-imidazole. Reaction R04591.
Step 9: 1-(5'-Phosphoribosyl)-5-amino-4-(N-succinocarboxamide)-imidazole <=> 1-(5'-Phosphoribosyl)-5-amino-4-imidazolecarboxamide. 1-(5'-Phosphoribosyl)-5-amino-4-(N-succinocarboxamide)-imidazole <=> Fumarate + 1-(5'-Phosphoribosyl)-5-amino-4-imidazolecarboxamide (R04559, EC 4.3.2.2). Catalysed by adenylosuccinate lyase: purB (ASA1KI_07240).
Step 10: 1-(5'-Phosphoribosyl)-5-amino-4-imidazolecarboxamide => 1-(5'-Phosphoribosyl)-5-formamido-4-imidazolecarboxamide. 10-Formyltetrahydrofolate + 1-(5'-Phosphoribosyl)-5-amino-4-imidazolecarboxamide <=> Tetrahydrofolate + 1-(5'-Phosphoribosyl)-5-formamido-4-imidazolecarboxamide (R04560, EC 2.1.2.3). Catalysed by phosphoribosylaminoimidazolecarboxamide formyltransferase / IMP cyclohydrolase: purH (ASA1KI_19660).
Step 11: 1-(5'-Phosphoribosyl)-5-formamido-4-imidazolecarboxamide <=> IMP. IMP + H2O <=> 1-(5'-Phosphoribosyl)-5-formamido-4-imidazolecarboxamide (R01127, EC 3.5.4.10). Catalysed by phosphoribosylaminoimidazolecarboxamide formyltransferase / IMP cyclohydrolase: purH.

Reaction sequence 2
Step 1: IMP => Xanthosine 5'-phosphate. IMP + NAD+ + H2O <=> Xanthosine 5'-phosphate + NADH + H+ (R01130, EC 1.1.1.205). Catalysed by IMP dehydrogenase: guaB (ASA1KI_40720).
Step 2: Xanthosine 5'-phosphate => GMP. ATP + Xanthosine 5'-phosphate + Ammonia <=> AMP + Diphosphate + GMP (R01230, EC 6.3.5.2). Catalysed by GMP synthase (glutamine-hydrolysing): guaA (ASA1KI_03210). Alternatively: ATP + Xanthosine 5'-phosphate + L-Glutamine + H2O <=> AMP + Diphosphate + GMP + L-Glutamate (R01231, EC 6.3.5.2). Catalysed by GMP synthase (glutamine-hydrolysing): guaA.
Step 3: GMP <=> GDP. ATP + GMP <=> ADP + GDP (R00332, EC 2.7.4.8). Catalysed by guanylate kinase: gmk (ASA1KI_07620).
Step 4: GDP <=> GTP. ATP + GDP <=> ADP + GTP (R00330, EC 2.7.4.6). Catalysed by nucleoside-diphosphate kinase: ndk (ASA1KI_45070).

Reaction sequence 3 (genes listed for only part of it)
Step 1: IMP => N6-(1,2-Dicarboxyethyl)-AMP. Reaction R01135.
Step 2: N6-(1,2-Dicarboxyethyl)-AMP => AMP. N6-(1,2-Dicarboxyethyl)-AMP <=> Fumarate + AMP (R01083, EC 4.3.2.2). Catalysed by adenylosuccinate lyase: purB.
Step 3: AMP <=> ADP. Reaction R00127 or R00333.
Step 4: ADP <=> ATP. ATP + NDP <=> ADP + Nucleoside triphosphate (R00331, EC 2.7.4.6). Catalysed by nucleoside-diphosphate kinase: ndk.

Further reactions
- Inosine <=> Hypoxanthine. Inosine + Orthophosphate <=> Hypoxanthine + alpha-D-Ribose 1-phosphate (R01863, EC 2.4.2.1). Catalysed by purine-nucleoside phosphorylase: xapA (ASA1KI_35380); purine/pyrimidine-nucleoside phosphorylase: ASA1KI_12390.
- Hypoxanthine => Xanthine. Hypoxanthine + NAD+ + H2O <=> Xanthine + NADH + H+ (R01768, EC 1.17.1.4). Catalysed by xanthine dehydrogenase YagR molybdenum-binding subunit: ASA1KI_02560.
- Xanthine => Urate. Xanthine + NAD+ + H2O <=> Urate + NADH + H+ (R02103, EC 1.17.1.4). Catalysed by xanthine dehydrogenase YagR molybdenum-binding subunit: ASA1KI_02560.
- Guanosine <=> Guanine. Guanosine + Orthophosphate <=> Guanine + alpha-D-Ribose 1-phosphate (R02147, EC 2.4.2.1). Catalysed by purine-nucleoside phosphorylase: xapA; purine/pyrimidine-nucleoside phosphorylase: ASA1KI_12390.
- D-Ribose 5-phosphate => 5-Phospho-alpha-D-ribose 1-diphosphate. ATP + D-Ribose 5-phosphate <=> AMP + 5-Phospho-alpha-D-ribose 1-diphosphate (R01049, EC 2.7.6.1). Catalysed by ribose-phosphate pyrophosphokinase: ASA1KI_19990.
- Hypoxanthine => IMP. IMP + Diphosphate <=> Hypoxanthine + 5-Phospho-alpha-D-ribose 1-diphosphate (R01132, EC 2.4.2.8). Catalysed by hypoxanthine phosphoribosyltransferase: hpt (ASA1KI_26070).
- Adenine <=> Deoxyadenosine. Deoxyadenosine + Orthophosphate <=> Adenine + 2-Deoxy-D-ribose 1-phosphate (R02557, EC 2.4.2.1). Catalysed by purine-nucleoside phosphorylase: xapA.
- dADP <=> dATP. ATP + dADP <=> ADP + dATP (R01137, EC 2.7.4.6). Catalysed by nucleoside-diphosphate kinase: ndk.
- Deoxyinosine <=> Hypoxanthine. Deoxyinosine + Orthophosphate <=> Hypoxanthine + 2-Deoxy-D-ribose 1-phosphate (R02748, EC 2.4.2.1). Catalysed by purine-nucleoside phosphorylase: xapA.
- Adenosine <=> Adenine. Adenosine + Orthophosphate <=> Adenine + alpha-D-Ribose 1-phosphate (R01561, EC 2.4.2.1). Catalysed by purine-nucleoside phosphorylase: xapA; purine/pyrimidine-nucleoside phosphorylase: ASA1KI_12390.
- Xanthine => Xanthosine 5'-phosphate. Xanthosine 5'-phosphate + Diphosphate <=> Xanthine + 5-Phospho-alpha-D-ribose 1-diphosphate (R02142, EC 2.4.2.8). Catalysed by hypoxanthine phosphoribosyltransferase: hpt.
- Xanthosine <=> Xanthine. Xanthosine + Orthophosphate <=> Xanthine + alpha-D-Ribose 1-phosphate (R02297, EC 2.4.2.1). Catalysed by purine-nucleoside phosphorylase: xapA; purine/pyrimidine-nucleoside phosphorylase: ASA1KI_12390.
- Urea => HCO3- + Ammonia. Urea + 2 H2O <=> HCO3- + 2 Ammonia (R13420, EC 3.5.1.5). Catalysed by urease subunit alpha: ureC (ASA1KI_00680).
- Guanine => GMP. GMP + Diphosphate <=> Guanine + 5-Phospho-alpha-D-ribose 1-diphosphate (R01229, EC 2.4.2.8). Catalysed by hypoxanthine phosphoribosyltransferase: hpt.
- dGDP <=> dGTP. ATP + dGDP <=> ADP + dGTP (R01857, EC 2.7.4.6). Catalysed by nucleoside-diphosphate kinase: ndk.
- dGTP => dGMP. dGTP + H2O <=> dGMP + Diphosphate (R01855, EC 3.6.1.-). Catalysed by XTP/dITP diphosphohydrolase: rdgB (ASA1KI_31590).
- dGMP <=> dGDP. ATP + dGMP <=> ADP + dGDP (R02090, EC 2.7.4.8). Catalysed by guanylate kinase: gmk.
- N6-Succino-2-amino-2'-deoxyadenylate => dZMP. N6-Succino-2-amino-2'-deoxyadenylate <=> dZMP + Fumarate (R12851, EC 4.3.2.2). Catalysed by adenylosuccinate lyase: purB.
- dZMP => dZDP. dZMP + ATP <=> dZDP + ADP (R12852, EC 2.7.4.8). Catalysed by guanylate kinase: gmk.
- dZDP => dZTP. dZDP + ATP <=> dZTP + ADP (R12853, EC 2.7.4.6). Catalysed by nucleoside-diphosphate kinase: ndk.
- Deoxyguanosine <=> Guanine. Deoxyguanosine + Orthophosphate <=> Guanine + 2-Deoxy-D-ribose 1-phosphate (R01969, EC 2.4.2.1). Catalysed by purine-nucleoside phosphorylase: xapA.
- ITP => IDP. ITP + H2O <=> IDP + Orthophosphate (R00719, EC 3.6.1.73). Catalysed by inosine/xanthosine triphosphatase: yjjX (ASA1KI_13870).
- IDP <=> ITP. ATP + IDP <=> ADP + ITP (R00722, EC 2.7.4.6). Catalysed by nucleoside-diphosphate kinase: ndk.
- ITP => IMP. ITP + H2O <=> IMP + Diphosphate (R00720, EC 3.6.1.66). Catalysed by XTP/dITP diphosphohydrolase: rdgB.
- XTP => Xanthosine 5'-phosphate. XTP + H2O <=> Xanthosine 5'-phosphate + Diphosphate (R02720, EC 3.6.1.66). Catalysed by XTP/dITP diphosphohydrolase: rdgB.
- dIDP <=> dITP. ATP + dIDP <=> ADP + dITP (R03530, EC 2.7.4.6). Catalysed by nucleoside-diphosphate kinase: ndk.
- dITP => 2'-Deoxyinosine 5'-phosphate. dITP + H2O <=> 2'-Deoxyinosine 5'-phosphate + Diphosphate (R03531, EC 3.6.1.66). Catalysed by XTP/dITP diphosphohydrolase: rdgB.
- 2',3'-Cyclic AMP => 3'-AMP. 2',3'-Cyclic AMP + H2O <=> 3'-AMP (R03537, EC 3.1.4.16). Catalysed by 2',3'-cyclic-nucleotide 2'-phosphodiesterase: ymdB (ASA1KI_25210).
- 2',3'-Cyclic GMP => Guanosine 3'-phosphate. 2',3'-Cyclic GMP + H2O <=> Guanosine 3'-phosphate (R05135, EC 3.1.4.16). Catalysed by 2',3'-cyclic-nucleotide 2'-phosphodiesterase: ymdB.
- Sulfate => Adenylyl sulfate. ATP + Sulfate <=> Diphosphate + Adenylyl sulfate (R00529, EC 2.7.7.4). Catalysed by sulfate adenylyltransferase subunit 2: cysD (ASA1KI_25750).
- Adenylyl sulfate => 3'-Phosphoadenylyl sulfate. ATP + Adenylyl sulfate <=> ADP + 3'-Phosphoadenylyl sulfate (R00509, EC 2.7.1.25). Catalysed by adenylylsulfate kinase: cysC (ASA1KI_25740).

This pathway is Purine metabolism - Congregicoccus parvus.
KEGG pathway oba00230
Class: Metabolism > Nucleotide metabolism

Modules complete in this genome
- De novo purine biosynthesis, PRPP + glutamine => IMP (M00048)
- Adenine ribonucleotide biosynthesis, IMP => ADP,ATP (M00049)
- Guanine ribonucleotide biosynthesis, IMP => GDP,GTP (M00050)
- PRPP biosynthesis, ribose-5P => PRPP (M00005)
